PD-L1 expression and PD-1 checkpoint pathway in cancer - Cavia porcellus (domestic guinea pig)
KEGG pathway cpoc05235
Organism: Cavia porcellus (domestic guinea pig) (Eukaryotes > Animals > Mammals > Rodents)
The steps and any description are KEGG's general ones. This genome's genes are matched to them by orthology.
Class: Human Diseases > Cancer: overview

Interactions and regulation (reference wiring, genes placed by orthology)
  Hif1a induces expression of Cd274.
  Egf activates Egfr.
  Egfr activates Hras/Kras/Nras and Pik3cd group (Pik3cd, Pik3cb, Pik3ca, Pik3r1, Pik3r2, Pik3r3).
  Pik3cd group activates Phosphatidylinositol-3,4,5-trisphosphate.
  Phosphatidylinositol-3,4,5-trisphosphate activates Akt1/Akt2/Akt3.
  Akt1/Akt2/Akt3 activates Chuk/Ikbkb/Ikbkg by phosphorylation.
  Akt1/Akt2/Akt3 indirectly activates Mtor.
  Mtor activates Rps6kb2/Rps6kb1 by phosphorylation.
  Chuk/Ikbkb/Ikbkg phosphorylates Nfkbib/Nfkbia/Nfkbie.
  Nfkbib/Nfkbia/Nfkbie dissociates from Nfkb1/Rela.
  Nfkb1/Rela induces expression of Cd274.
  Hras/Kras/Nras activates Raf1.
  Raf1 activates Map2k1/Map2k2 by phosphorylation.
  Map2k1/Map2k2 activates Mapk1/Mapk3 by phosphorylation.
  Mapk1/Mapk3 activates Fos/Jun.
  Fos/Jun induces expression of Cd274.
  Eml4 activates Hras/Kras/Nras and Pik3cd group.
  Pten has lost its interaction with Phosphatidylinositol-3,4,5-trisphosphate.
  Ifng activates Ifngr1/Ifngr2.
  Ifngr1/Ifngr2 activates Hras/Kras/Nras, Pik3cd group and Jak1/Jak2.
  Jak1/Jak2 activates Stat1/Stat3 by phosphorylation.
  Stat1/Stat3 induces expression of Cd274.
  Tlr2/Tlr4/100724130 [TLR9] activates the complex of Myd88 + Tirap and the complex of Ticam1 + Ticam2.
  The complex of Myd88 + Tirap indirectly activates Traf6.
  Traf6 indirectly activates Map2k1/Map2k2.
  Mapk1/Mapk3 activates Nfatc1/Nfatc2/Nfatc3.
  Nfatc1/Nfatc2/Nfatc3 induces expression of Cd274.
  The complex of Ticam1 + Ticam2 indirectly activates Chuk/Ikbkb/Ikbkg.
  Nfkb1/Rela dissociates from Nfkbib/Nfkbia/Nfkbie.
  Cd274 activates Pdcd1.
  Pdcd1 binds Ptpn6/Ptpn11.
  Ptpn6/Ptpn11 indirectly induces expression of Batf/Batf2.
  Ptpn6/Ptpn11 indirectly inhibits Csnk2a1/Csnk2a2/Csnk2b.
  Ptpn6/Ptpn11 inhibits Prkcq.
  Ptpn6/Ptpn11 inhibits Pik3cd group, 100713473 [ZAP70] and Mapk1/Mapk3 by dephosphorylation.
  Csnk2a1/Csnk2a2/Csnk2b inhibits Pten.
  Pten inhibits Phosphatidylinositol-3,4,5-trisphosphate by dephosphorylation.
  100713473 [ZAP70] activates Lat by phosphorylation.
  Lat binds Plcg1.
  Plcg1 activates D-myo-Inositol 1,4,5-trisphosphate and Diacylglycerol.
  Diacylglycerol activates Rasgrp1.
  Rasgrp1 activates Hras/Kras/Nras.
  Mapk1/Mapk3 activates Fos/Jun by phosphorylation.
  Akt1/Akt2/Akt3 activates Jun.
  Jun activates Fos/Jun.
  Prkcq activates Nfkb1/Rela.
  Cd4 binds Lck.
  Lck activates 100713473 [ZAP70] by phosphorylation.
  Cd247 indirectly activates Pik3cd group.
  Cd247 activates Map3k3.
  Map3k3 activates Map2k3 and Map2k6 by phosphorylation.
  Map2k6 activates Mapk14/Mapk11/Mapk13 by phosphorylation.
  Map2k3 activates Mapk14/Mapk11/Mapk13 by phosphorylation.
  Calcium cation activates Ppp3cb group (Ppp3cb, Ppp3cc, Ppp3ca, Ppp3r1, Ppp3r2) and Rasgrp1.
  Ppp3cb group activates Nfatc2/Nfatc1/Nfatc3 by dephosphorylation.
  Cd28 activates Pik3cd group and Prkcq.

Genes
  Pik3cd (100720622): phosphatidylinositol 4,5-bisphosphate 3-kinase catalytic subunit delta isoform isoform X1 [K00922; EC 2.7.1.153]
  Pik3cb (100727986): phosphatidylinositol 4,5-bisphosphate 3-kinase catalytic subunit beta isoform [K00922; EC 2.7.1.153]
  Pik3ca (100735084): LOW QUALITY PROTEIN: phosphatidylinositol 4,5-bisphosphate 3-kinase catalytic subunit alpha isoform [K00922; EC 2.7.1.153]
  Pten (100723659): phosphatidylinositol 3,4,5-trisphosphate 3-phosphatase and dual-specificity protein phosphatase PTEN [K01110; EC 3.1.3.16, 3.1.3.48, 3.1.3.67]
  Plcg1 (100716986): 1-phosphatidylinositol 4,5-bisphosphate phosphodiesterase gamma-1 [K01116; EC 3.1.4.11]
  Nfkb1 (100730075): nuclear factor NF-kappa-B p105 subunit isoform X1 [K02580]
  Nfkbib (100734800): NF-kappa-B inhibitor beta isoform X1 [K02581]
  Pik3r1 (100730242): LOW QUALITY PROTEIN: phosphatidylinositol 3-kinase regulatory subunit alpha [K02649]
  Pik3r2 (100734044): phosphatidylinositol 3-kinase regulatory subunit beta [K02649]
  Pik3r3 (100734206): phosphatidylinositol 3-kinase regulatory subunit gamma isoform X1 [K02649]
  Hras (100735038): GTPase HRas isoform X1 [K02833]
  Csnk2a1 (100714882): LOW QUALITY PROTEIN: casein kinase II subunit alpha [K03097; EC 2.7.11.1]
  Csnk2a2 (100719884): LOW QUALITY PROTEIN: casein kinase II subunit alpha' [K03097; EC 2.7.11.1]
  Csnk2b (100721543): casein kinase II subunit beta [K03115]
  Traf6 (100724447): TNF receptor-associated factor 6 [K03175; EC 2.3.2.27]
  Ppp3cb (100725315): serine/threonine-protein phosphatase 2B catalytic subunit beta isoform isoform X1 [K04348; EC 3.1.3.16]
  Ppp3cc (100727741): serine/threonine-protein phosphatase 2B catalytic subunit gamma isoform isoform X1 [K04348; EC 3.1.3.16]
  Ppp3ca (100728974): serine/threonine-protein phosphatase 2B catalytic subunit alpha isoform [K04348; EC 3.1.3.16]
  Rasgrp1 (100735488): RAS guanyl-releasing protein 1 [K04350]
  Egf (100714471): pro-epidermal growth factor isoform X1 [K04357]
  Egfr (100725363): epidermal growth factor receptor [K04361; EC 2.7.10.1]
  Raf1 (100720110): RAF proto-oncogene serine/threonine-protein kinase isoform X2 [K04366; EC 2.7.11.1]
  Map2k1 (100712888): dual specificity mitogen-activated protein kinase kinase 1 isoform X2 [K04368; EC 2.7.12.2]
  Map2k2 (100728923): dual specificity mitogen-activated protein kinase kinase 2 [K04369; EC 2.7.12.2]
  Mapk1 (100715180): mitogen-activated protein kinase 1 [K04371; EC 2.7.11.24]
  Mapk3 (100725692): mitogen-activated protein kinase 3 [K04371; EC 2.7.11.24]
  Fos (100713572): proto-oncogene c-Fos [K04379]
  Map3k3 (100731994): mitogen-activated protein kinase kinase kinase 3 isoform X1 [K04421; EC 2.7.11.25]
  Map2k3 (100726100): dual specificity mitogen-activated protein kinase kinase 3 [K04432; EC 2.7.12.2]
  Map2k6 (100731419): dual specificity mitogen-activated protein kinase kinase 6 isoform X1 [K04433; EC 2.7.12.2]
  Mapk14 (100723285): mitogen-activated protein kinase 14 isoform X2 [K04441; EC 2.7.11.24]
  Mapk11 (100724974): mitogen-activated protein kinase 11 isoform X1 [K04441; EC 2.7.11.24]
  Mapk13 (100729280): mitogen-activated protein kinase 13 [K04441; EC 2.7.11.24]
  Nfatc1 (100730044): nuclear factor of activated T-cells, cytoplasmic 1 isoform X4 [K04446]
  Jak2 (100722908): tyrosine-protein kinase JAK2 [K04447; EC 2.7.10.2]
  Jun (100728775): LOW QUALITY PROTEIN: transcription factor AP-1 [K04448]
  Akt1 (100714724): RAC-alpha serine/threonine-protein kinase [K04456; EC 2.7.11.1]
  Akt2 (100719925): RAC-beta serine/threonine-protein kinase [K04456; EC 2.7.11.1]
  Akt3 (100724315): LOW QUALITY PROTEIN: RAC-gamma serine/threonine-protein kinase [K04456; EC 2.7.11.1]
  Chuk (100726357): inhibitor of nuclear factor kappa-B kinase subunit alpha isoform X1 [K04467; EC 2.7.11.10]
  Ifng (100379568): interferon gamma precursor [K04687]
  Rps6kb2 (100722430): ribosomal protein S6 kinase beta-2 isoform X1 [K04688; EC 2.7.11.1]
  Rps6kb1 (100727216): LOW QUALITY PROTEIN: ribosomal protein S6 kinase beta-1 [K04688; EC 2.7.11.1]
  Stat3 (100717084): signal transducer and activator of transcription 3 isoform X3 [K04692]
  Myd88 (100733381): myeloid differentiation primary response protein MyD88 [K04729]
  Nfkbia (100723189): NF-kappa-B inhibitor alpha [K04734]
  Rela (100724366): transcription factor p65 isoform X1 [K04735]
  Ifngr1 (100724091): interferon gamma receptor 1 [K05132]
  Ifngr2 (100714935): interferon gamma receptor 2 [K05133]
  Tirap (100732763): toll/interleukin-1 receptor domain-containing adapter protein [K05403]
  Ticam2 (101788890): TIR domain-containing adapter molecule 2 [K05409]
  Ptpn6 (100723417): tyrosine-protein phosphatase non-receptor type 6 [K05697; EC 3.1.3.48]
  Ticam1 (100717594): TIR domain-containing adapter molecule 1 [K05842]
  Lck (100728811): tyrosine-protein kinase Lck [K05856; EC 2.7.10.2]
  Nfkbie (100729666): NF-kappa-B inhibitor epsilon isoform X1 [K05872]
  Ppp3r1 (100721882): calcineurin subunit B type 1 [K06268]
  Ppp3r2 (106027879): calcineurin subunit B type 2 [K06268]
  Cd3d (100727506): T-cell surface glycoprotein CD3 delta chain [K06450]
  Cd3e (100727781): T-cell surface glycoprotein CD3 epsilon chain isoform X2 [K06451]
  Cd3g (100726670): T-cell surface glycoprotein CD3 gamma chain [K06452]
  Cd247 (100736201): T-cell surface glycoprotein CD3 zeta chain [K06453]
  Cd4 (100734494): T-cell surface glycoprotein CD4 [K06454]
  Cd28 (100714966): CD28 antigen [K06470]
  Pdcd1 (100721723): programmed cell death protein 1 [K06744]
  Cd274 (100722088): programmed cell death 1 ligand 1 [K06745]
  Mtor (100724938): serine/threonine-protein kinase mTOR [K07203; EC 2.7.11.1]
  Ikbkb (100724538): inhibitor of nuclear factor kappa-B kinase subunit beta isoform X1 [K07209; EC 2.7.11.10]
  Ikbkg (100722308): NF-kappa-B essential modulator isoform X1 [K07210]
  Ptpn11 (100732797): LOW QUALITY PROTEIN: tyrosine-protein phosphatase non-receptor type 11 [K07293; EC 3.1.3.48]
  100713473: tyrosine-protein kinase ZAP-70 [K07360; EC 2.7.10.2]
  Lat (100723774): linker for activation of T-cells family member 1 isoform X3 [K07362]
  Kras (100716262): GTPase KRas isoform X3 [K07827]
  Nras (100135584): GTPase NRas [K07828]
  Hif1a (100713113): hypoxia-inducible factor 1-alpha isoform X2 [K08268]
  Batf (100714129): basic leucine zipper transcriptional factor ATF-like [K09034]
  Batf2 (100721878): basic leucine zipper transcriptional factor ATF-like 2 isoform X2 [K09034]
  Tlr2 (100717682): toll-like receptor 2 [K10159]
  Tlr4 (100724803): toll-like receptor 4 [K10160]
  100724130: toll-like receptor 9 [K10161]
  Jak1 (100726895): tyrosine-protein kinase JAK1 isoform X1 [K11217; EC 2.7.10.2]
  Stat1 (100724708): LOW QUALITY PROTEIN: signal transducer and activator of transcription 1-alpha/beta [K11220]
  Eml4 (100723938): echinoderm microtubule-associated protein-like 4 isoform X1 [K15420]
  Nfatc2 (100722868): nuclear factor of activated T-cells, cytoplasmic 2 [K17332]
  Nfatc3 (100728433): LOW QUALITY PROTEIN: nuclear factor of activated T-cells, cytoplasmic 3 [K17333]
  Prkcq (100726308): protein kinase C theta type [K18052; EC 2.7.11.13]
